1-deoxy-D-xylulose 5-phosphate biosynthesis in Guptibacillus hwajinpoensis

Class: Metabolic intermediate biosynthesis. Proteins placed by automatic annotation (unreviewed entries).

Sub-pathway: 1-deoxy-D-xylulose 5-phosphate from D-glyceraldehyde 3-phosphate and pyruvate
Step 1 of 1: 1-deoxy-D-xylulose-5-phosphate synthase (EC 2.2.1.7). Genes: dxs (AB986_00675, A0A0J6CXQ6)
  D-glyceraldehyde 3-phosphate + pyruvate + H(+) = 1-deoxy-D-xylulose 5-phosphate + CO2 [RHEA:12605]
